EMBL GEMs Salegentibacter echinorum DSM 24579: Murein Recycling
Organism: Salegentibacter echinorum DSM 24579
31 reactions and 18 genes.
The model file names no subsystems; reactions are grouped by the subsystem or pathway that their identifiers have in BiGG, VMH, KEGG or MetaCyc, so a group may be only a fragment of its pathway.

reaction | equation | compartment | EC | gene rule | PMID
D-alanine-D-alanine dipeptidase | D-Alanyl-D-alanine + H2O => 2 D-Alanine | cytosol | 3.4.13.22 | WP_083572127.1 | -
L-alanyl-gamma-glutamate epimerase | L-alanine-D-glutamate <=> L-alanine-L-glutamate | cytosol | 5.1.1.20 | WP_072877239.1 | -
L-alanyl-gamma-L-glutamate peptidase | L-alanine-L-glutamate + H2O => L-Alanine + L-Glutamate | cytosol | 3.4.13.18 | WP_072876222.1 | -
Murein D,D-endopeptidase (murein5px4p) (periplasm) | H2O + Two disacharide linked murein units, pentapeptide crosslinked tetrapeptide (A2pm->D-ala) (middle of chain) => Two linked disacharide pentapeptide and tetrapeptide murein units (uncrosslinked, middle of chain) | periplasm | - | WP_083572066.1 | -
Murein D,D-endopeptidase (murein4px4px4p) (periplasm) | H2O + Three disacharide linked murein units (tetrapeptide crosslinked tetrapeptide (A2pm->D-ala) & tetrapeptide corsslinked tetrapeptide (A2pm->D-ala)) (middle of chain) => Three disacharide linked murein units (tetrapeptide crosslinked tetrapeptide (A2pm->D-ala), one uncrosslinked tetrapaptide) (middle of chain) | periplasm | - | WP_083572066.1 | -
Murein lytic transglycosylase (murein4px4p4p) (periplasm) | Three disacharide linked murein units (tetrapeptide crosslinked tetrapeptide (A2pm->D-ala), one uncrosslinked tetrapaptide) (middle of chain) => N-Acetyl-D-glucosamine(anhydrous)N-Acetylmuramyl-tetrapeptide + Two disacharide linked murein units, tetrapeptide corsslinked tetrapeptide (A2pm->D-ala) (middle of chain) | periplasm | - | WP_072877564.1 or WP_072877746.1 | -
N-Acetyl-D-glucosamine(anhydrous)N-Acetylmuramyl-tetrapeptide amidase (periplasm) | N-Acetyl-D-glucosamine(anhydrous)N-Acetylmuramyl-tetrapeptide + H2O => L-alanine-D-glutamate-meso-2,6-diaminoheptanedioate-D-alanine + N-Acetyl-D-glucosamine(anhydrous)N-Acetylmuramic acid | periplasm | - | WP_072880379.1 | -
Tetrapeptide (LalaDgluMdapDala) transport via ABC system (periplasm) | ATP [cytosol] + H2O [cytosol] + L-alanine-D-glutamate-meso-2,6-diaminoheptanedioate-D-alanine [periplasm] => L-alanine-D-glutamate-meso-2,6-diaminoheptanedioate-D-alanine [cytosol] + ADP [cytosol] + H+ [cytosol] + Phosphate [cytosol] | several | - | - | -
Tetrapeptide L,D-carboxypeptidase | L-alanine-D-glutamate-meso-2,6-diaminoheptanedioate-D-alanine + H2O => L-alanine-D-glutamate-meso-2,6-diaminoheptanedioate + D-Alanine | cytosol | - | WP_072878910.1 | -
UDP-N-acetylmuramate:L-alanyl-gamma-D-glutamyl-meso-diaminopimelate ligase | L-alanine-D-glutamate-meso-2,6-diaminoheptanedioate + ATP + UDP-N-acetylmuramate => ADP + H+ + Phosphate + UDP-N-acetylmuramoyl-L-alanyl-D-gamma-glutamyl-meso-2,6-diaminopimelate | cytosol | - | - | -
GlcNAc-anhMurNAc transport in via proton symport (periplasm) | N-Acetyl-D-glucosamine(anhydrous)N-Acetylmuramic acid [periplasm] + H+ [periplasm] => N-Acetyl-D-glucosamine(anhydrous)N-Acetylmuramic acid [cytosol] + H+ [cytosol] | several | - | - | -
N-Acetyl-D-glucosamine(anhydrous)N-Acetylmuramyl beta -1,4-N-acetylglucosaminidase | N-Acetyl-D-glucosamine(anhydrous)N-Acetylmuramic acid + H2O => N-Acetyl-D-glucosamine + 1,6-anhydrous-N-Acetylmuramate | cytosol | - | WP_072880369.1 | -
N-acetylglucosamine kinase | N-Acetyl-D-glucosamine + ATP => N-Acetyl-D-glucosamine 6-phosphate + ADP + H+ | cytosol | 2.7.1.59 | - | -
1,6-anhydrous-N-Acetylmuramate kinase | 1,6-anhydrous-N-Acetylmuramate + ATP + H2O => N-acetylmuramate 6-phosphate + ADP + H+ | cytosol | - | WP_072876039.1 | -
GlcNAc-anhMurNAc tetrapeptide transport in via proton symport (periplasm) | N-Acetyl-D-glucosamine(anhydrous)N-Acetylmuramyl-tetrapeptide [periplasm] + H+ [periplasm] => N-Acetyl-D-glucosamine(anhydrous)N-Acetylmuramyl-tetrapeptide [cytosol] + H+ [cytosol] | several | - | - | -
N-Acetyl-D-glucosamine(anhydrous)N-Acetylmuramyl-tetrapeptide amidase | N-Acetyl-D-glucosamine(anhydrous)N-Acetylmuramyl-tetrapeptide + H2O => L-alanine-D-glutamate-meso-2,6-diaminoheptanedioate-D-alanine + N-Acetyl-D-glucosamine(anhydrous)N-Acetylmuramic acid | cytosol | - | WP_072877061.1 or WP_072880379.1 | -
N-Acetyl-D-glucosamine(anhydrous)N-Acetylmuramyl-tetrapeptide L,D-carboxypeptidase | N-Acetyl-D-glucosamine(anhydrous)N-Acetylmuramyl-tetrapeptide + H2O => D-Alanine + N-Acetyl-D-glucosamine(anhydrous)N-Acetylmuramyl-tripeptide | cytosol | - | WP_072878910.1 | -
N-Acetyl-D-glucosamine(anhydrous)N-Acetylmuramyl-tripeptide amidase | N-Acetyl-D-glucosamine(anhydrous)N-Acetylmuramyl-tripeptide + H2O => L-alanine-D-glutamate-meso-2,6-diaminoheptanedioate + N-Acetyl-D-glucosamine(anhydrous)N-Acetylmuramic acid | cytosol | - | WP_072877061.1 or WP_072880379.1 | -
N-Acetyl-D-glucosamine(anhydrous)N-Acetylmuramyl-tripeptide beta -1,4-N-acetylglucosaminidase | N-Acetyl-D-glucosamine(anhydrous)N-Acetylmuramyl-tripeptide + H2O => N-Acetyl-D-glucosamine + 1,6-anhydrous-N-Acetylmuramyl-tripeptide | cytosol | - | WP_072880369.1 | -
Anhydrous-N-Acetylmuramyl-tripeptide amidase | 1,6-anhydrous-N-Acetylmuramyl-tripeptide + H2O => L-alanine-D-glutamate-meso-2,6-diaminoheptanedioate + 1,6-anhydrous-N-Acetylmuramate | cytosol | - | WP_072877061.1 or WP_072880379.1 | -
N-Acetyl-D-glucosamine(anhydrous)N-Acetylmuramyl-tetrapeptide beta -1,4-N-acetylglucosaminidase | N-Acetyl-D-glucosamine(anhydrous)N-Acetylmuramyl-tetrapeptide + H2O => N-Acetyl-D-glucosamine + 1,6-anhydrous-N-Acetylmuramyl-tetrapeptide | cytosol | - | WP_072880369.1 | -
Anhydrous-N-Acetylmuramyl-tetrapeptide amidase | 1,6-anhydrous-N-Acetylmuramyl-tetrapeptide + H2O => L-alanine-D-glutamate-meso-2,6-diaminoheptanedioate-D-alanine + 1,6-anhydrous-N-Acetylmuramate | cytosol | - | WP_072877061.1 or WP_072880379.1 | -
Anhydrous-N-Acetylmuramyl-tetrapeptide L,D-carboxypeptidase | 1,6-anhydrous-N-Acetylmuramyl-tetrapeptide + H2O => D-Alanine + 1,6-anhydrous-N-Acetylmuramyl-tripeptide | cytosol | - | WP_072878910.1 | -
Murein D,D-endopeptidase (murein4px4p) (periplasm) | H2O + Two disacharide linked murein units, tetrapeptide corsslinked tetrapeptide (A2pm->D-ala) (middle of chain) => Two linked disacharide tetrapeptide murein units (uncrosslinked, middle of chain) | periplasm | - | WP_083572066.1 | -
Murein lytic transglycosylase (murein4p4p) (periplasm) | Two linked disacharide tetrapeptide murein units (uncrosslinked, middle of chain) => 2 N-Acetyl-D-glucosamine(anhydrous)N-Acetylmuramyl-tetrapeptide | periplasm | - | WP_072877564.1 or WP_072877746.1 | -
Murein L,D-endopeptidase (murein5px3p) (periplasm) | H2O + Two disacharide linked murein units, pentapeptide corsslinked tripeptide (A2pm->A2pm) (middle of chain) => Two linked disacharide pentapeptide and tripeptide murein units (uncrosslinked, middle of chain) | periplasm | - | WP_072876256.1 or WP_072877098.1 or WP_072877260.1 or WP_072877765.1 or WP_072878466.1 or WP_072878520.1 or WP_072879503.1 | -
Murein lytic transglycosylase (murein4p3p) (periplasm) | Two linked disacharide tetrapeptide and tripeptide murein units (uncrosslinked, middle of chain) => N-Acetyl-D-glucosamine(anhydrous)N-Acetylmuramyl-tripeptide + N-Acetyl-D-glucosamine(anhydrous)N-Acetylmuramyl-tetrapeptide | periplasm | - | WP_072877564.1 or WP_072877746.1 | -
N-Acetyl-D-glucosamine(anhydrous)N-Acetylmuramyl-tripeptide amidase (periplasm) | N-Acetyl-D-glucosamine(anhydrous)N-Acetylmuramyl-tripeptide + H2O => L-alanine-D-glutamate-meso-2,6-diaminoheptanedioate + N-Acetyl-D-glucosamine(anhydrous)N-Acetylmuramic acid | periplasm | - | WP_072880379.1 | -
Tripeptide (LalaDgluMdap) transport via ABC system (periplasm) | ATP [cytosol] + H2O [cytosol] + L-alanine-D-glutamate-meso-2,6-diaminoheptanedioate [periplasm] => L-alanine-D-glutamate-meso-2,6-diaminoheptanedioate [cytosol] + ADP [cytosol] + H+ [cytosol] + Phosphate [cytosol] | several | - | - | -
GlcNAc-anhMurNAc tripeptide transport in via proton symport (periplasm) | N-Acetyl-D-glucosamine(anhydrous)N-Acetylmuramyl-tripeptide [periplasm] + H+ [periplasm] => N-Acetyl-D-glucosamine(anhydrous)N-Acetylmuramyl-tripeptide [cytosol] + H+ [cytosol] | several | - | - | -
Murein lytic transglycosylase (murein3p3p) (periplasm) | Two linked disacharide tripeptide murein units (uncrosslinked, middle of chain) => 2 N-Acetyl-D-glucosamine(anhydrous)N-Acetylmuramyl-tripeptide | periplasm | - | WP_072877564.1 or WP_072877746.1 | -

Genes: WP_072878910.1, WP_072877061.1, WP_072880379.1, WP_072880369.1, WP_083572127.1, WP_072877239.1, WP_072876039.1, WP_072876222.1, WP_083572066.1, WP_072876256.1, WP_072877098.1, WP_072877260.1, WP_072877765.1, WP_072878466.1, WP_072878520.1, WP_072879503.1, WP_072877564.1, WP_072877746.1